# Vesicle trafficking

Organism: Glycine max
Source: MapMan bin assignment (PLAZA 5.0)

Vesicle trafficking > ER export trafficking (77):
- LOC100819066 (protein cornichon homolog 1)
- LOC100802128 (transmembrane emp24 domain-containing protein p24delta3)
- LOC100527008 (putative TRAPP complex subunit trs31)
- LOC100500020 (TRAPPC_bet3-like domain-containing protein)
- LOC100803793 (protein transport protein SEC23)
- LOC100817584 (transmembrane emp24 domain-containing protein)
- LOC100783297 (trafficking protein particle complex subunit 6B)
- LOC100817357 (transmembrane emp24 domain-containing protein p24delta3)
- LOC100792995 (transmembrane emp24 domain-containing protein p24delta9)
- LOC100797752 (protein transport protein Sec24-like At4g32640)
- LOC100819825 (sybindin-like family protein)
- LOC100775345 (transmembrane emp24 domain-containing protein p24beta2)
- LOC100306217 (trafficking protein particle complex subunit 3-like)
- LOC100794696 (protein transport protein SEC13 homolog B)
- LOC100781378 (trafficking protein particle complex subunit 2)
- LOC100499682 (GTP-binding protein SAR1A-like)
- LOC100798414 (protein transport protein SEC13 homolog B-like)
- LOC100499663 (uncharacterized LOC100499663)
- LOC100499843 (uncharacterized LOC100499843)
- LOC100783637 (protein transport protein SEC13 homolog B)
- LOC100500676 (uncharacterized LOC100500676)
- LOC102665223 (transmembrane emp24 domain-containing protein p24beta2)
- LOC100527303 (emp24/gp25L/p24 family/GOLD domain-containing protein)
- LOC100787533 (protein transport protein SEC13 homolog B-like)
- LOC100499866 (uncharacterized LOC100499866)
- LOC100795588 (protein transport protein SEC16B homolog)
- LOC100527418 (emp24/gp25L/p24 domain-containing protein)
- LOC100810009 (protein transport protein Sec24-like At3g07100)
- LOC100500147 (putative TRAPP complex subunit Trs31)
- LOC100814071 (trafficking protein particle complex subunit 1-like)
- LOC100527262 (cornichon superfamily protein)
- LOC100815670 (GTP-binding protein SAR1A-like)
- LOC100810562 (protein transport protein SEC16B homolog)
- Glyma.10G144502
- LOC100803927 (protein transport protein SEC31 homolog B)
- LOC100795053 (protein transport protein SEC16B homolog)
- Glyma.05G149951
- LOC100799948 (transmembrane emp24 domain-containing protein p24delta4)
- LOC100811178 (GTP-binding protein SAR1A-like)
- LOC100788642 (protein transport protein SEC31 homolog B)
- LOC100306239 (uncharacterized LOC100306239)
- LOC100305989 (uncharacterized LOC100305989)
- LOC100786727 (SEC12-like protein 2)
- LOC100784000 (protein transport protein SEC23)
- LOC100813058 (probable protein cornichon homolog 2)
- LOC100305675 (emp24/gp25L/p24 family/GOLD family protein)
- Glyma.15G247000
- LOC100813263 (protein transport protein Sec24-like At4g32640)
- LOC100527637 (emp24/gp25L/p24 family/GOLD family protein)
- LOC100306019 (uncharacterized LOC100306019)
- LOC100798672 (transmembrane emp24 domain-containing protein p24delta9)
- LOC100500031 (uncharacterized LOC100500031)
- LOC100780362 (protein cornichon homolog 4)
- LOC100807443 (transmembrane emp24 domain-containing protein p24delta3)
- LOC100305650 (ARF-like GTPase family protein Sar1c-like protein)
- LOC100811102 (protein transport protein SEC16B homolog)
- LOC100791083 (protein transport protein Sec24-like At3g07100)
- LOC100813940 (protein transport protein SEC23)
- LOC100526929 (GTP-binding protein SAR1A)
- LOC100499988 (uncharacterized LOC100499988)
- LOC100306687 (GTP-binding protein SAR1A-like)
- LOC100799061 (protein cornichon homolog 4)
- LOC100791527 (protein transport protein SEC23)
- LOC100306668 (uncharacterized LOC100306668)
- LOC100499675 (uncharacterized LOC100499675)
- LOC100789860 (protein transport protein SEC23)
- LOC100789501 (transmembrane emp24 domain-containing protein p24beta3)
- LOC100796150 (transmembrane emp24 domain-containing protein p24delta9)
- LOC100527093 (uncharacterized LOC100527093)
- LOC100792093 (protein cornichon homolog 4)
- LOC100820037 (transmembrane emp24 domain-containing protein p24delta5)
- LOC100527405 (protein cornichon homolog 1)
- LOC100305632 (uncharacterized LOC100305632)
- LOC100500341 (cornichon superfamily protein)
- Glyma.18G075800
- LOC100788066 (GTP-binding protein SAR1A)
- LOC100810637 (GTP-binding protein SAR1A)

Vesicle trafficking > Golgi-ER retrograde trafficking (76):
COPE1, COPE2, COPZ1, COPZ2, Glyma.01G154501, Glyma.01G154551, Glyma.03G261100, Glyma.11G052801, LOC100305541, LOC100306692, LOC100499765, LOC100499996, LOC100526936, LOC100527022, LOC100527553, LOC100775726, LOC100776485, LOC100778815, LOC100778853, LOC100780011, LOC100780045, LOC100780122, LOC100781504, LOC100781612, LOC100781620,
LOC100782309, LOC100783456, LOC100784608, LOC100784701, LOC100785098, LOC100785260, LOC100787595, LOC100787683, LOC100788499, LOC100788776, LOC100788817, LOC100789362, LOC100791801, LOC100793116, LOC100793435, LOC100794254, LOC100794449, LOC100796129, LOC100797114, LOC100797508, LOC100800131, LOC100800639, LOC100802469, LOC100802600, LOC100802645,
LOC100804041, LOC100804239, LOC100804538, LOC100805072, LOC100805147, LOC100805223, LOC100806353, LOC100806837, LOC100806869, LOC100807734, LOC100808775, LOC100808943, LOC100809522, LOC100810708, LOC100811682, LOC100814149, LOC100814417, LOC100815780, LOC100817023, LOC100817031, LOC100817096, LOC100817178, LOC100818068, LOC100818132, LOC100818814,
LOC106794271

Vesicle trafficking > post-Golgi trafficking (581):
ARF, Glyma.01G202400, Glyma.02G213600, Glyma.02G282800, Glyma.04G097000, Glyma.04G166200, Glyma.06G029800, Glyma.06G164667, Glyma.06G207701, Glyma.07G025100, Glyma.09G097700, Glyma.11G205900, Glyma.12G049550, Glyma.12G134900, Glyma.12G165301, Glyma.14G058652, Glyma.14G155300, Glyma.17G114400, Glyma.17G199500, Glyma.18G186501, Glyma.18G221400, Glyma.19G162700, Glyma.19G216151, Glyma.20G040300, GMR1,
GMR2, GOS12, LOC100305375, LOC100305554, LOC100305599, LOC100305609, LOC100305642, LOC100305690, LOC100305755, LOC100305769, LOC100305824, LOC100305887, LOC100306021, LOC100306047, LOC100306122, LOC100306147, LOC100306313, LOC100306329, LOC100306448, LOC100306517, LOC100306642, LOC100499666, LOC100499670, LOC100499740, LOC100499773,
LOC100499822, LOC100499844, LOC100499890, LOC100499898, LOC100499903, LOC100499980, LOC100500007, LOC100500028, LOC100500054, LOC100500089, LOC100500172, LOC100500329, LOC100500358, LOC100500378, LOC100500544, LOC100500645, LOC100526848, LOC100526880, LOC100526887, LOC100527037, LOC100527252, LOC100527312, LOC100527319, LOC100527366, LOC100527601,
LOC100527651, LOC100527726, LOC100527744, LOC100527786, LOC100527908, LOC100775232, LOC100775609, LOC100775887, LOC100775990, LOC100776049, LOC100776184, LOC100776508, LOC100776763, LOC100776929, LOC100777017, LOC100777041, LOC100777084, LOC100777111, LOC100777251, LOC100777258, LOC100777383, LOC100777402, LOC100777522, LOC100777534, LOC100777567,
LOC100777704, LOC100777799, LOC100777949, LOC100777961, LOC100778011, LOC100778100, LOC100778302, LOC100778374, LOC100778493, LOC100778540, LOC100778623, LOC100778662, LOC100778814, LOC100778830, LOC100778846, LOC100778966, LOC100779110, LOC100779149, LOC100779190, LOC100779203, LOC100779259, LOC100779276, LOC100779375, LOC100779465, LOC100779691,
LOC100779708, LOC100779729, LOC100779801, LOC100780202, LOC100780239, LOC100780306, LOC100780452, LOC100780581, LOC100780673, LOC100780720, LOC100780727, LOC100780765, LOC100780787, LOC100780863, LOC100780869, LOC100780896, LOC100780958, LOC100781055, LOC100781324, LOC100781426, LOC100781470, LOC100781501, LOC100781527, LOC100781547, LOC100781569,
LOC100781636, LOC100781746, LOC100781795, LOC100781846, LOC100781889, LOC100781950, LOC100782008, LOC100782049, LOC100782188, LOC100782540, LOC100782619, LOC100782628, LOC100782666, LOC100782753, LOC100782786, LOC100782926, LOC100782939, LOC100783050, LOC100783052, LOC100783084, LOC100783193, LOC100783333, LOC100783389, LOC100783534, LOC100783833,
LOC100784075, LOC100784083, LOC100784107, LOC100784316, LOC100784538, LOC100784577, LOC100784639, LOC100784651, LOC100784816, LOC100784850, LOC100784950, LOC100785000, LOC100785104, LOC100785153, LOC100785169, LOC100785217, LOC100785456, LOC100785695, LOC100785710, LOC100785717, LOC100785775, LOC100785792, LOC100786060, LOC100786244, LOC100786259,
LOC100786429, LOC100786439, LOC100786529, LOC100786616, LOC100786617, LOC100786715, LOC100786844, LOC100786900, LOC100787076, LOC100787120, LOC100787122, LOC100787129, LOC100787141, LOC100787264, LOC100787322, LOC100787603, LOC100787614, LOC100787725, LOC100787783, LOC100787845, LOC100788152, LOC100788316, LOC100788476, LOC100788673, LOC100788811,
LOC100788883, LOC100788902, LOC100789008, LOC100789039, LOC100789134, LOC100789153, LOC100789187, LOC100789318, LOC100789330, LOC100789436, LOC100789477, LOC100789579, LOC100789613, LOC100789659, LOC100789674, LOC100789747, LOC100789765, LOC100789796, LOC100789903, LOC100789910, LOC100789988, LOC100790031, LOC100790221, LOC100790260, LOC100790368,
LOC100790466, LOC100790467, LOC100790511, LOC100790708, LOC100790876, LOC100790955, LOC100791062, LOC100791150, LOC100791248, LOC100791271, LOC100791359, LOC100791462, LOC100791583, LOC100791605, LOC100791620, LOC100791847, LOC100792001, LOC100792036, LOC100792151, LOC100792187, LOC100792517, LOC100792658, LOC100792686, LOC100792693, LOC100792743,
LOC100792918, LOC100793002, LOC100793048, LOC100793060, LOC100793073, LOC100793138, LOC100793159, LOC100793279, LOC100793323, LOC100793347, LOC100793418, LOC100793557, LOC100793612, LOC100793642, LOC100793920, LOC100793930, LOC100794038, LOC100794076, LOC100794160, LOC100794255, LOC100794271, LOC100794330, LOC100794376, LOC100794495, LOC100794537,
LOC100794919, LOC100794964, LOC100794989, LOC100794995, LOC100795077, LOC100795309, LOC100795325, LOC100795447, LOC100795552, LOC100795634, LOC100795925, LOC100795939, LOC100795946, LOC100795978, LOC100796006, LOC100796067, LOC100796123, LOC100796142, LOC100796204, LOC100796477, LOC100796579, LOC100796656, LOC100796740, LOC100796741, LOC100796749,
LOC100796823, LOC100796980, LOC100797056, LOC100797073, LOC100797148, LOC100797258, LOC100797461, LOC100797794, LOC100797885, LOC100797931, LOC100798227, LOC100798273, LOC100798346, LOC100798955, LOC100799016, LOC100799021, LOC100799191, LOC100799270, LOC100799406, LOC100799439, LOC100799465, LOC100799493, LOC100799521, LOC100799595, LOC100799609,
LOC100799802, LOC100799852, LOC100799871, LOC100799887, LOC100800188, LOC100800322, LOC100800345, LOC100800382, LOC100800411, LOC100800693, LOC100800891, LOC100800916, LOC100800985, LOC100800991, LOC100801068, LOC100801153, LOC100801171, LOC100801306, LOC100801416, LOC100801578, LOC100801587, LOC100801690, LOC100801744, LOC100801920, LOC100802024,
LOC100802162, LOC100802164, LOC100802224, LOC100802587, LOC100802691, LOC100802718, LOC100802965, LOC100803251, LOC100803274, LOC100803282, LOC100803368, LOC100803452, LOC100803473, LOC100803563, LOC100803629, LOC100803735, LOC100803902, LOC100803941, LOC100803958, LOC100804155, LOC100804267, LOC100804273, LOC100804284, LOC100804314, LOC100804340,
LOC100804432, LOC100804448, LOC100804577, LOC100804711, LOC100804947, LOC100804956, LOC100805089, LOC100805153, LOC100805185, LOC100805342, LOC100805386, LOC100805441, LOC100805443, LOC100805494, LOC100805808, LOC100805869, LOC100805928, LOC100805995, LOC100806307, LOC100806345, LOC100806396, LOC100806422, LOC100806519, LOC100806567, LOC100806698,
LOC100806781, LOC100806914, LOC100807007, LOC100807075, LOC100807251, LOC100807404, LOC100807498, LOC100807514, LOC100807561, LOC100807631, LOC100807669, LOC100807759, LOC100807869, LOC100807900, LOC100808042, LOC100808045, LOC100808058, LOC100808089, LOC100808175, LOC100808189, LOC100808333, LOC100808430, LOC100808441, LOC100808518, LOC100808578,
LOC100808718, LOC100808804, LOC100809001, LOC100809258, LOC100809385, LOC100809527, LOC100809666, LOC100809676, LOC100809730, LOC100809800, LOC100809867, LOC100809869, LOC100809874, LOC100810011, LOC100810054, LOC100810149, LOC100810513, LOC100810727, LOC100810735, LOC100810759, LOC100810806, LOC100810943, LOC100810956, LOC100810958, LOC100811200,
LOC100811441, LOC100811494, LOC100811679, LOC100811758, LOC100811766, LOC100811900, LOC100812079, LOC100812423, LOC100812474, LOC100812482, LOC100812581, LOC100812794, LOC100812967, LOC100813062, LOC100813181, LOC100813389, LOC100813403, LOC100813474, LOC100813513, LOC100813540, LOC100813550, LOC100813743, LOC100813814, LOC100814144, LOC100814264,
LOC100814360, LOC100814534, LOC100814718, LOC100814725, LOC100814836, LOC100814886, LOC100814949, LOC100815076, LOC100815152, LOC100815221, LOC100815266, LOC100815283, LOC100815284, LOC100815385, LOC100815426, LOC100815700, LOC100815793, LOC100815975, LOC100816016, LOC100816074, LOC100816145, LOC100816268, LOC100816276, LOC100816501, LOC100816794,
LOC100816795, LOC100816853, LOC100816942, LOC100817075, LOC100817245, LOC100817329, LOC100817378, LOC100817495, LOC100817661, LOC100817703, LOC100817729, LOC100818014, LOC100818056, LOC100818117, LOC100818165, LOC100818318, LOC100818676, LOC100818694, LOC100818700, LOC100818801, LOC100818891, LOC100818930, LOC100818999, LOC100819211, LOC100819272,
LOC100819281, LOC100819573, LOC100819710, LOC100819895, LOC100820002, LOC100820063, LOC100820115, LOC100820137, LOC100820241, LOC100820255, LOC100820294, LOC100820382, LOC100820544, LOC102660957, LOC102669023, LOC102669622, LOC112997615, LOC121173094, LOC121173763, LOC547654, LOC547655, LOC547656, LOC547878, LOC547986, RAB2,
SNAP02, SNAP09, SNAP11, SNAP18, SRA2, VAMP721D

Vesicle trafficking > endocytic trafficking (134):
- LOC100778622 (TOM1-like protein 6)
- LOC100795713 (TOM1-like protein 4)
- LOC100814037 (vacuolar protein sorting-associated protein 28 homolog 2)
- LOC102667454 (AMSH-like ubiquitin thioesterase 2)
- LOC100781799 (vacuolar protein sorting-associated protein 22 homolog 1)
- LOC100799050 (uncharacterized LOC100799050)
- LOC100793101 (vacuolar protein sorting-associated protein 2 homolog 2)
- LOC732580 (VHS and GAT domain protein)
- LOC100775349 (uncharacterized LOC100775349)
- LOC100792343 (TOM1-like protein 4)
- LOC100805899 (uncharacterized LOC100805899)
- LOC100803757 (EH domain-containing protein 1)
- LOC100781075 (IST1-like protein)
- LOC100809289 (vacuolar protein sorting-associated protein 35A)
- LOC100306343 (uncharacterized LOC100306343)
- LOC100795465 (vacuolar-sorting protein BRO1)
- LOC100797244 (vacuolar protein sorting-associated protein 24 homolog 1-like)
- LOC100779405 (TOM1-like protein 3)
- LOC100777366 (AMSH-like ubiquitin thioesterase 1)
- Glyma.14G143000
- LOC100803803 (TOM1-like protein 2)
- LOC100806599 (protein HOMOLOG OF MAMMALIAN LYST-INTERACTING PROTEIN 5)
- LOC100527825 (uncharacterized LOC100527825)
- LOC100806836 (protein SUPPRESSOR OF K(+) TRANSPORT GROWTH DEFECT 1)
- LOC100777051 (SH3 domain-containing protein 2)
- LOC100777531 (sorting nexin 1)
- LOC100777310 (protein FREE1)
- LOC100793134 (TOM1-like protein 2-like)
- LOC100809091 (EH domain-containing protein 1)
- LOC100779019 (vacuolar protein-sorting-associated protein 37 homolog 1)
- LOC100804649 (sorting nexin-1-like)
- LOC100816410 (IST1-like protein)
- LOC100786047 (EH domain-containing protein 1)
- LOC100814817 (IST1-like protein)
- LOC100780154 (vacuolar protein sorting-associated protein 32 homolog 2)
- LOC100788920 (protein FREE1)
- LOC100820462 (uncharacterized LOC100820462)
- LOC106797583 (uncharacterized LOC106797583)
- LOC100785131 (TOM1-like protein 5)
- LOC100783739 (protein HOMOLOG OF MAMMALIAN LYST-INTERACTING PROTEIN 5)
- LOC100810464 (vacuolar protein sorting-associated protein 32 homolog 2)
- LOC100788146 (TOM1-like protein 9)
- LOC100791887 (vacuolar protein sorting-associated protein 2 homolog 1)
- LOC100775573 (vacuolar protein sorting-associated protein 35B)
- LOC100784509 (sorting nexin 2B)
- LOC100782608 (biogenesis of lysosome-related organelles complex 1 subunit 2)
- LOC100803157 (sorting nexin 2B)
- LOC100792216 (sorting nexin 2B)
- LOC100783044 (vacuolar protein sorting-associated protein 36)
- LOC121174393 (vacuolar protein sorting-associated protein 26C)
- LOC100795747 (ESCRT-related protein CHMP1B)
- LOC102665874 (uncharacterized LOC102665874)
- Glyma.13G108400
- LOC100500366 (vacuolar protein sorting-associated protein 28 homolog 2)
- LOC100305965 (biogenesis of lysosome-related organelles complex 1 subunit 1-like)
- LOC100810665 (uncharacterized LOC100810665)
- LOC100816958 (EH domain-containing protein 1)
- LOC100791309 (SH3 domain-containing protein 2)
- LOC100790792 (uncharacterized LOC100790792)
- LOC100817500 (vacuolar protein sorting-associated protein 24 homolog 1)
- LOC100813307 (vacuolar protein sorting-associated protein 26A)
- LOC100800901 (vacuolar protein sorting-associated protein IST1)
- LOC100777702 (TOM1-like protein 6)
- LOC100781929 (vacuolar protein sorting-associated protein 24 homolog 1)
- LOC100820205 (IST1 homolog)
- Glyma.11G108102
- LOC100804468 (EH domain-containing protein 1)
- LOC100306173 (vacuolar sorting protein)
- LOC100792607 (vacuolar protein sorting-associated protein 32 homolog 2)
- LOC100798066 (vacuolar protein sorting-associated protein 25)
- LOC100812818 (uncharacterized LOC100812818)
- Glyma.06G248400
- LOC100792384 (ESCRT-related protein CHMP1B)
- LOC100777179 (vacuolar protein sorting-associated protein 2 homolog 2)
- LOC100784925 (TOM1-like protein 1)
- LOC100810417 (uncharacterized LOC100810417)
- LOC100805370 (sorting nexin 2B)
- LOC100816408 (vacuolar protein sorting-associated protein 29)
- Glyma.11G010100
- LOC100775459 (vacuolar protein sorting-associated protein 20 homolog 2)
- LOC100813795 (vacuolar protein sorting-associated protein 26A)
- Glyma.04G205800
- LOC100797771 (vacuolar protein-sorting-associated protein 37 homolog 1)
- LOC100805762 (TOM1-like protein 9)
- LOC100810746 (SH3 domain-containing protein 2)
- LOC100820593 (vacuolar protein sorting-associated protein 26C)
- LOC100796153 (vacuolar protein sorting-associated protein 22 homolog 1)
- LOC100806201 (AMSH-like ubiquitin thioesterase 1)
- LOC100803388 (vacuolar protein sorting-associated protein 25)
- LOC100790484 (TOM1-like protein 5)
- LOC102669589 (uncharacterized LOC102669589)
- LOC100777747 (TOM1-like protein 2)
- LOC100805498 (EH domain-containing protein 1)
- LOC100794877 (EH domain-containing protein 2)
- LOC100791614 (protein SUPPRESSOR OF K(+) TRANSPORT GROWTH DEFECT 1)
- LOC100778365 (vacuolar protein sorting-associated protein 35B)
- LOC100789724 (vacuolar protein sorting-associated protein 32 homolog 2)
- LOC100798165 (protein ELC)
- LOC547522 (nodulin)
- LOC100811902 (vacuolar protein sorting-associated protein 35A)
- LOC100796620 (uncharacterized LOC100796620)
- LOC100820408 (vacuolar protein sorting-associated protein 20 homolog 2-like)
- LOC100794840 (protein FREE1)
- Glyma.04G125200
- LOC100818353 (uncharacterized LOC100818353)
- LOC100814824 (IST1 homolog)
- LOC100792068 (uncharacterized LOC100792068)
- LOC100801006 (vacuolar protein-sorting-associated protein 37 homolog 2)
- LOC100305851 (modifier of rudimentary (Mod(r))-like protein)
- LOC100801165 (protein SUPPRESSOR OF K(+) TRANSPORT GROWTH DEFECT 1)
- LOC100819241 (vacuolar protein sorting-associated protein 2 homolog 1)
- LOC100802927 (vacuolar-sorting protein BRO1)
- LOC100806590 (AMSH-like ubiquitin thioesterase 3)
- LOC100812444 (uncharacterized LOC100812444)
- LOC100499888 (uncharacterized LOC100499888)
- LOC121173172 (uncharacterized LOC121173172)
- LOC100818793 (vacuolar protein-sorting-associated protein 37 homolog 1)
- LOC100778834 (protein ELC-like)
- LOC102659568 (uncharacterized LOC102659568)
- LOC100305617 (uncharacterized LOC100305617)
- LOC102662624 (uncharacterized LOC102662624)
- LOC100800636 (AMSH-like ubiquitin thioesterase 1)
- LOC100807282 (AMSH-like ubiquitin thioesterase 2)
- LOC100804754 (AMSH-like ubiquitin thioesterase 1)
- LOC100526885 (vacuolar protein sorting-associated protein)
- LOC100780989 (vacuolar protein sorting-associated protein 24 homolog 1-like)
- LOC100791547 (uncharacterized LOC100791547)
- LOC100812784 (AMSH-like ubiquitin thioesterase 3)
- LOC100783004 (BAR and SH3 domain-containing protein)
- LOC100779033 (protein FREE1)
- LOC100527083 (SNF7 family protein)
- Glyma.15G221000
- LOC100802949 (TOM1-like protein 5)
- LOC100788855 (vacuolar protein sorting-associated protein 26-like)

Vesicle trafficking > exocytic trafficking (109):
- LOC100784339 (exocyst complex component EXO70B1)
- LOC100800141 (exocyst complex component EXO70I)
- LOC100781110 (exocyst complex component SEC15A)
- LOC100809716 (exocyst complex component EXO70B1)
- LOC100795016 (exocyst complex component EXO70B1)
- LOC100798477 (exocyst complex component EXO70H1)
- LOC100780723 (secretory carrier-associated membrane protein 4-like)
- LOC100787415 (protein YIPF1 homolog)
- LOC102666080 (protein TRANSPARENT TESTA 9)
- LOC100812980 (exocyst complex component EXO70A1)
- LOC100820430 (exocyst complex component SEC10b)
- LOC100806586 (secretory carrier-associated membrane protein 4-like)
- LOC100777077 (exocyst complex component SEC8)
- LOC100797592 (exocyst complex component SEC15A)
- LOC100816882 (exocyst complex component EXO84B)
- LOC100778774 (exocyst complex component EXO70I)
- LOC100796729 (secretory carrier-associated membrane protein)
- LOC100798534 (protein YIP4a)
- LOC100801773 (exocyst complex component EXO70H1)
- LOC100786852 (exocyst complex component EXO70H1)
- Glyma.10G154800
- LOC100805810 (coiled-coil domain-containing protein SCD2)
- LOC100820599 (exocyst complex component EXO84B)
- LOC100789752 (exocyst complex component EXO70B1)
- LOC100795535 (secretory carrier-associated membrane protein-like)
- LOC100812048 (exocyst complex component SEC3A)
- LOC100788341 (exocyst complex component EXO70B1)
- LOC100819816 (coiled-coil domain-containing protein SCD2)
- LOC100787854 (exocyst complex component EXO84A)
- LOC100787497 (uncharacterized LOC100787497)
- LOC106794159 (exocyst complex component SEC6)
- LOC100808671 (exocyst complex component EXO70A1)
- LOC121174530 (exocyst complex component SEC6)
- LOC100818305 (DENN domain and WD repeat-containing protein SCD1)
- LOC100810579 (exocyst complex component EXO70H1)
- Glyma.14G078700
- LOC100778326 (DENN domain and WD repeat-containing protein SCD1)
- LOC100789851 (uncharacterized LOC100789851)
- LOC100788866 (exocyst complex component EXO70B1)
- LOC100803694 (exocyst complex component EXO70B1)
- LOC100784141 (exocyst complex component SEC3A)
- LOC100790857 (exocyst complex component SEC6)
- LOC100819960 (exocyst complex component EXO70B1)
- LOC100815334 (protein TRANSPARENT TESTA 9)
- LOC100776739 (exocyst complex component EXO84B)
- LOC100786267 (protein TRANSPARENT TESTA 9)
- LOC100814913 (secretory carrier-associated membrane protein 1)
- LOC100794090 (exocyst complex component SEC5A)
- LOC100798296 (coiled-coil domain-containing protein SCD2)
- LOC100792392 (exocyst complex component EXO70B1)
- LOC100815455 (putative secretory carrier-associated membrane protein 1-like)
- LOC100808078 (exocyst complex component EXO70H1)
- LOC100799102 (exocyst complex component EXO70E2)
- LOC100790723 (exocyst complex component SEC5A)
- LOC100777476 (exocyst complex component EXO70H1)
- LOC100777735 (exocyst complex component EXO70A1)
- LOC100810548 (exocyst complex component EXO70H1)
- LOC100777662 (exocyst complex component EXO70A1)
- LOC100797989 (exocyst complex component EXO70A1)
- LOC102666442 (coiled-coil domain-containing protein SCD2)
- Glyma.02G232100
- LOC100802534 (exocyst complex component EXO70E2)
- LOC100784539 (exocyst complex component SEC15B)
- LOC100813987 (exocyst complex component EXO70A1)
- LOC100775958 (exocyst complex component EXO70A1)
- LOC100796840 (protein YIP4a)
- LOC100788897 (exocyst complex component SEC10b)
- LOC100796673 (exocyst complex component SEC8)
- LOC100796988 (exocyst complex component SEC15A)
- LOC100796432 (exocyst complex component SEC15B)
- LOC100499702 (uncharacterized LOC100499702)
- LOC100795312 (Golgi apparatus membrane protein-like protein ECHIDNA)
- LOC100803516 (uncharacterized LOC100803516)
- Glyma.13G244600
- LOC102668725 (exocyst complex component EXO84B)
- LOC106795635 (exocyst complex component EXO70H1)
- LOC100795139 (coiled-coil domain-containing protein SCD2)
- LOC100777657 (secretory carrier-associated membrane protein)
- LOC102669093 (exocyst complex component EXO70B1)
- LOC121175138 (exocyst complex component EXO70A1)
- LOC100818693 (exocyst complex component EXO70B1)
- LOC100799529 (exocyst complex component SEC6)
- LOC100818738 (protein YIPF1 homolog)
- LOC100808100 (exocyst complex component EXO84C)
- LOC100820172 (exocyst complex component EXO70B1)
- LOC100779774 (exocyst complex component EXO70A1)
- LOC100778087 (exocyst complex component SEC15A)
- LOC100803510 (exocyst complex component EXO70E2)
- LOC100779579 (coiled-coil domain-containing protein SCD2)
- LOC100780298 (exocyst complex component EXO70H1)
- LOC100796139 (exocyst complex component EXO70A1)
- LOC100798215 (exocyst complex component EXO84C)
- LOC100807802 (exocyst complex component EXO70B1)
- LOC100812020 (secretory carrier-associated membrane protein 1)
- LOC100791622 (exocyst complex component EXO70E2)
- LOC102660044 (exocyst complex component SEC6)
- LOC100788390 (exocyst complex component EXO70B1)
- LOC100779844 (exocyst complex component SEC3A)
- LOC102669438 (exocyst complex component EXO70B1)
- LOC100818886 (exocyst complex component EXO84A)
- LOC102668498 (exocyst complex component EXO70B1)
- LOC100527655 (uncharacterized LOC100527655)
- LOC100780622 (protein YIPF1 homolog)
- LOC100816335 (exocyst complex component EXO70I)
- LOC100815865 (exocyst complex component SEC3A)
- LOC100820206 (secretory carrier-associated membrane protein 1)
- LOC100789779 (protein TRANSPARENT TESTA 9)
- LOC100800803 (exocyst complex component SEC3A)
- LOC100816208 (uncharacterized LOC100816208)

Identifier: 22
Child terms with annotated genes: Vesicle trafficking > ER export trafficking (77); Vesicle trafficking > Golgi-ER retrograde trafficking (76); Vesicle trafficking > post-Golgi trafficking (581); Vesicle trafficking > endocytic trafficking (134); Vesicle trafficking > exocytic trafficking (109)
